Pentose phosphate pathway in Alcanivorax hongdengensis A-11-3

Class: Carbohydrate degradation. Proteins placed by automatic annotation (unreviewed entries).

Sub-pathway: D-ribose 5-phosphate from D-ribulose 5-phosphate (non-oxidative stage)
Step 1 of 1: ribose-5-phosphate isomerase (EC 5.3.1.6). Genes: rpiA (A11A3_15312, L0WAL5)
  aldehydo-D-ribose 5-phosphate = D-ribulose 5-phosphate [RHEA:14657]

Sub-pathway: D-glyceraldehyde 3-phosphate and beta-D-fructose 6-phosphate from D-ribose 5-phosphate and D-xylulose 5-phosphate (non-oxidative stage)
Step 2 of 3: transaldolase (EC 2.2.1.2). Genes: A11A3_15861 (L0W7W6)
  D-sedoheptulose 7-phosphate + D-glyceraldehyde 3-phosphate = D-erythrose 4-phosphate + beta-D-fructose 6-phosphate [RHEA:17053]
